L-methionine biosynthesis via de novo pathway in Corynebacterium lizhenjunii

Class: Amino-acid biosynthesis. Proteins placed by automatic annotation (unreviewed entries).

Sub-pathway: L-homoserine from L-aspartate
Step 1 of 3: aspartate kinase (EC 2.7.2.4). Genes: G7Y31_00875 (A0A7T0KFU1)
  L-aspartate + ATP = 4-phospho-L-aspartate + ADP [RHEA:23776]
Step 2 of 3: aspartate-semialdehyde dehydrogenase (EC 1.2.1.11). Genes: asd (G7Y31_00880, A0A7T0KFF2)
  L-aspartate 4-semialdehyde + phosphate + NADP(+) = 4-phospho-L-aspartate + NADPH + H(+) [RHEA:24284]
Step 3 of 3: homoserine dehydrogenase (EC 1.1.1.3). Genes: G7Y31_04585 (A0A7T0KFS1)
  L-homoserine + NAD(+) = L-aspartate 4-semialdehyde + NADH + H(+) [RHEA:15757]
  L-homoserine + NADP(+) = L-aspartate 4-semialdehyde + NADPH + H(+) [RHEA:15761]

Sub-pathway: O-acetyl-L-homoserine from L-homoserine
Step 1 of 1: homoserine O-acetyltransferase (EC 2.3.1.31). Genes: metXA (G7Y31_09450, A0A7T0KDG3)
  L-homoserine + acetyl-CoA = O-acetyl-L-homoserine + CoA [RHEA:13701]

Not placed at a step:
Other members. Genes: metE (G7Y31_00175, A0A7T0KF71)
